# Cell division > cell cycle organisation > chromosome segregation > kinetochore proteins > NDC80 outer kinetochore complex > component SPC25

Organism: Oryza sativa Japonica Group
Source: MapMan bin assignment (MapMan store resource 541)

Genes assigned to this bin (2):
- LOC4326399 (kinetochore protein SPC25 homolog)
- LOC_Os01g37030

Identifier: 13.2.3.3.2.3
Parent bin: Cell division > cell cycle organisation > chromosome segregation > kinetochore proteins > NDC80 outer kinetochore complex
